# RNA processing > RNA surveillance > mRNA deadenylation-dependent decay > XRN4-exoribonuclease cofactor (LARP1)

Organism: Tarenaya hassleriana
Source: MapMan bin assignment (PLAZA 5.0)

Genes assigned to this bin (1):
- THA.LOC104810960

Identifier: 16.4.2.4
Parent bin: RNA processing > RNA surveillance > mRNA deadenylation-dependent decay
